Peptidoglycan biosynthesis in Seleniivibrio woodruffii

Class: Cell wall biogenesis. Proteins placed by automatic annotation (unreviewed entries).

Member: D-alanine--D-alanine ligase (EC 6.3.2.4). Genes: ddl (C8D98_2738, A0A4R1K3G6)
  2 D-alanine + ATP = D-alanyl-D-alanine + ADP + phosphate + H(+) [RHEA:11224]
Member: UDP-N-acetylmuramate dehydrogenase (EC 1.3.1.98). Genes: murB (C8D98_2460, A0A4R1K5Q2)
  UDP-N-acetyl-alpha-D-muramate + NADP(+) = UDP-N-acetyl-3-O-(1-carboxyvinyl)-alpha-D-glucosamine + NADPH + H(+) [RHEA:12248]
Member: glutamate racemase (EC 5.1.1.3). Genes: murI (C8D98_0281, A0A4R1KBC6)
  L-glutamate = D-glutamate [RHEA:12813]
Member: UDP-N-acetylmuramoyl-L-alanine--D-glutamate ligase (EC 6.3.2.9). Genes: murD (C8D98_2734, A0A4R1K5C1)
  UDP-N-acetyl-alpha-D-muramoyl-L-alanine + D-glutamate + ATP = UDP-N-acetyl-alpha-D-muramoyl-L-alanyl-D-glutamate + ADP + phosphate + H(+) [RHEA:16429]
Member: UDP-N-acetylglucosamine 1-carboxyvinyltransferase (EC 2.5.1.7). Genes: murA (C8D98_0960, A0A4R1KD25)
  phosphoenolpyruvate + UDP-N-acetyl-alpha-D-glucosamine = UDP-N-acetyl-3-O-(1-carboxyvinyl)-alpha-D-glucosamine + phosphate [RHEA:18681]
Member: UDP-N-acetylmuramate--L-alanine ligase (EC 6.3.2.8). Genes: murC (C8D98_2737, A0A4R1K2J3)
  UDP-N-acetyl-alpha-D-muramate + L-alanine + ATP = UDP-N-acetyl-alpha-D-muramoyl-L-alanine + ADP + phosphate + H(+) [RHEA:23372]
Member: UDP-N-acetylmuramoyl-L-alanyl-D-glutamate--2,6-diaminopimelate ligase (EC 6.3.2.13). Genes: murE (C8D98_2731, A0A4R1K2G0)
  UDP-N-acetyl-alpha-D-muramoyl-L-alanyl-D-glutamate + meso-2,6-diaminopimelate + ATP = UDP-N-acetyl-alpha-D-muramoyl-L-alanyl-gamma-D-glutamyl-meso-2,6-diaminopimelate + ADP + phosphate + H(+) [RHEA:23676]
Member: peptidoglycan glycosyltransferase (EC 2.4.99.28). Genes: rodA (C8D98_1537, A0A4R1K8I3)
  [GlcNAc-(1->4)-Mur2Ac(oyl-L-Ala-gamma-D-Glu-L-Lys-D-Ala-D-Ala)](n)-di-trans,octa-cis-undecaprenyl diphosphate + beta-D-GlcNAc-(1->4)-Mur2Ac(oyl-L-Ala-gamma-D-Glu-L-Lys-D-Ala-D-Ala)-di-trans,octa-cis-undecaprenyl diphosphate = [GlcNAc-(1->4)-Mur2Ac(oyl-L-Ala-gamma-D-Glu-L-Lys-D-Ala-D-Ala)](n+1)-di-trans,octa-cis-undecaprenyl diphosphate + di-trans,octa-cis-undecaprenyl diphosphate + H(+) [RHEA:23708]
Member: phospho-N-acetylmuramoyl-pentapeptide-transferase (EC 2.7.8.13). Genes: mraY (C8D98_2733, A0A4R1K2G5)
  UDP-N-acetyl-alpha-D-muramoyl-L-alanyl-gamma-D-glutamyl-meso-2,6-diaminopimeloyl-D-alanyl-D-alanine + di-trans,octa-cis-undecaprenyl phosphate = di-trans,octa-cis-undecaprenyl diphospho-N-acetyl-alpha-D-muramoyl-L-alanyl-D-glutamyl-meso-2,6-diaminopimeloyl-D-alanyl-D-alanine + UMP [RHEA:28386]
Member: undecaprenyldiphospho-muramoylpentapeptide beta-N-acetylglucosaminyltransferase (EC 2.4.1.227). Genes: murG (C8D98_2736, A0A4V2PRC1)
  di-trans,octa-cis-undecaprenyl diphospho-N-acetyl-alpha-D-muramoyl-L-alanyl-D-glutamyl-meso-2,6-diaminopimeloyl-D-alanyl-D-alanine + UDP-N-acetyl-alpha-D-glucosamine = di-trans,octa-cis-undecaprenyl diphospho-[N-acetyl-alpha-D-glucosaminyl-(1->4)]-N-acetyl-alpha-D-muramoyl-L-alanyl-D-glutamyl-meso-2,6-diaminopimeloyl-D-alanyl-D-alanine + UDP + H(+) [RHEA:31227]
Other members. Genes: murJ (C8D98_1594, A0A4R1K8Q5), C8D98_0305 (A0A4R1KEU3)
